MapMan bin: Protein modification > phosphorylation > TKL protein kinase superfamily > receptor-like protein kinase (RLCK-XI)
Species: Brassica napus
Database: MapMan bin assignment (PLAZA 5.0)
Identifier: 18.4.1.41
Parent bin: Protein modification > phosphorylation > TKL protein kinase superfamily

Genes assigned to this bin (8):
A02p23090, A03p16030, A03p55960, A04p33920, C02p36850, C03p18860, C04p71730, C07p54270
